Cell wall polysaccharide biosynthesis in Antrihabitans cavernicola

Class: Cell wall biogenesis. Proteins placed by automatic annotation (unreviewed entries).

Other members. Genes: FOY51_01395 (A0A5A7SK57)
